Organism: Solitalea koreensis. Proteins placed by automatic annotation (unreviewed entries).

Other members. Genes: efp (SAMN06265350_101576, A0A521B0X4), efp (SAMN06265350_106192, A0A521DCY0)

Pathway: polypeptide chain elongation (protein biosynthesis) in Solitalea koreensis.
